A KEGG organism pathway
Organism: Anabaena sp. WA102 (Prokaryotes > Bacteria > Cyanobacteriota > Anabaena)
The steps and any description are KEGG's general ones. This genome's genes are matched to them by orthology.

Reactions:
- Enzyme N6-(dihydrolipoyl)lysine => Enzyme N6-(lipoyl)lysine. Enzyme N6-(dihydrolipoyl)lysine + NAD+ <=> Enzyme N6-(lipoyl)lysine + NADH + H+ (R07618, EC 1.8.1.4). Catalysed by dihydrolipoyl dehydrogenase: AA650_10200.
- (S)-3-Hydroxyisobutyrate <=> (S)-Methylmalonate semialdehyde. (S)-3-Hydroxyisobutyrate + NAD+ <=> (S)-Methylmalonate semialdehyde + NADH + H+ (R05066, EC 1.1.1.31). Catalysed by 3-hydroxyisobutyrate dehydrogenase: AA650_11290.
- (S)-Methylmalonate semialdehyde => Methylmalonate. (S)-Methylmalonate semialdehyde + NAD+ + H2O <=> Methylmalonate + NADH + H+ (R03869, EC 1.2.1.3). Catalysed by aldehyde dehydrogenase (NAD+): AA650_22330.
- Methylmalonate => (R)-Methylmalonyl-CoA. Methylmalonate + CoA + ATP <=> (R)-Methylmalonyl-CoA + AMP + Diphosphate (R03383, EC 6.2.1.-). Catalysed by malonyl-CoA/methylmalonyl-CoA synthetase: AA650_14050.

This pathway is Valine, leucine and isoleucine degradation - Anabaena sp. WA102.
KEGG pathway awa00280
Class: Metabolism > Amino acid metabolism
